# AA4G00267 targets

Organism: Aethionema arabicum
Source: PlantRegMap
Method: promoter motif matches that lie in conserved elements or pass the FunTFBS conservation filter

Targets with a functional binding site (FunTFBS) (5):
AA1G00063, AA20G00054, AA21G00079, AA24G00039, AA6G00068

Targets with a motif in a conserved element (24):
AA15G00186, AA1G00158, AA21G00050, AA21G00129, AA26G00421, AA30G00065, AA31G00498, AA32G00318, AA32G00912, AA32G01172, AA49G00051, AA4G00308, AA53G00562, AA54G00146, AA55G00052, AA57G00073, AA5G00256, AA6G00174, AA6G00298, AA6G00299, AA70G00014, AA7G00086, AA9G00104, AA9G00170
